Valine, leucine and isoleucine biosynthesis - Xanthomonas hortorum pv. gardneri
KEGG pathway xga00290
Organism: Xanthomonas hortorum pv. gardneri (Prokaryotes > Bacteria > other Gammaproteobacteria > Xanthomonas)
Projected from a reference pathway through KEGG orthologs, so not all of it need apply to this organism.
Class: Metabolism > Amino acid metabolism

Valine/isoleucine biosynthesis, pyruvate => valine / 2-oxobutanoate => isoleucine (module M00019, complete in this genome):
(1) Pyruvate => (S)-2-Acetolactate. (S)-2-Acetolactate + CO2 <=> 2 Pyruvate (R00226, EC 2.2.1.6). Catalysed by acetolactate synthase I/II/III large subunit: BI317_19375; acetolactate synthase II small subunit: BI317_19380.
(2) (S)-2-Acetolactate <=> 3-Hydroxy-3-methyl-2-oxobutanoic acid (R05071, EC 1.1.1.86). Catalysed by ketol-acid reductoisomerase: BI317_19370.
(3) 3-Hydroxy-3-methyl-2-oxobutanoic acid <=> (R)-2,3-Dihydroxy-3-methylbutanoate. (R)-2,3-Dihydroxy-3-methylbutanoate + NADP+ <=> 3-Hydroxy-3-methyl-2-oxobutanoic acid + NADPH + H+ (R04440, EC 1.1.1.86). Catalysed by ketol-acid reductoisomerase: BI317_19370.
Alternative to steps 2-3: (S)-2-Acetolactate => (R)-2,3-Dihydroxy-3-methylbutanoate. (R)-2,3-Dihydroxy-3-methylbutanoate + NADP+ <=> (S)-2-Acetolactate + NADPH + H+ (R04439, EC 1.1.1.86). Catalysed by ketol-acid reductoisomerase: BI317_19370.
(4) (R)-2,3-Dihydroxy-3-methylbutanoate => 3-Methyl-2-oxobutanoic acid. (R)-2,3-Dihydroxy-3-methylbutanoate <=> 3-Methyl-2-oxobutanoic acid + H2O (R04441, EC 4.2.1.9). Catalysed by dihydroxy-acid dehydratase: BI317_22155.
(5) 3-Methyl-2-oxobutanoic acid => L-Valine. L-Valine + 2-Oxoglutarate <=> 3-Methyl-2-oxobutanoic acid + L-Glutamate (R01214, EC 2.6.1.42). Catalysed by branched-chain amino acid aminotransferase: BI317_05435.
(6) New starting compound: 2-Oxobutanoate => (S)-2-Aceto-2-hydroxybutanoate. Pyruvate + 2-Oxobutanoate <=> (S)-2-Aceto-2-hydroxybutanoate + CO2 (R08648, EC 2.2.1.6). Catalysed by acetolactate synthase I/II/III large subunit: BI317_19375; acetolactate synthase II small subunit: BI317_19380.
(7) (S)-2-Aceto-2-hydroxybutanoate <=> (R)-3-Hydroxy-3-methyl-2-oxopentanoate (R05069, EC 1.1.1.86). Catalysed by ketol-acid reductoisomerase: BI317_19370.
(8) (R)-3-Hydroxy-3-methyl-2-oxopentanoate <=> (R)-2,3-Dihydroxy-3-methylpentanoate. (R)-2,3-Dihydroxy-3-methylpentanoate + NADP+ <=> (R)-3-Hydroxy-3-methyl-2-oxopentanoate + NADPH + H+ (R05068, EC 1.1.1.86). Catalysed by ketol-acid reductoisomerase: BI317_19370.
(9) (R)-2,3-Dihydroxy-3-methylpentanoate => (S)-3-Methyl-2-oxopentanoic acid. (R)-2,3-Dihydroxy-3-methylpentanoate <=> (S)-3-Methyl-2-oxopentanoic acid + H2O (R05070, EC 4.2.1.9). Catalysed by dihydroxy-acid dehydratase: BI317_22155.
(10) (S)-3-Methyl-2-oxopentanoic acid => L-Isoleucine. L-Isoleucine + 2-Oxoglutarate <=> (S)-3-Methyl-2-oxopentanoic acid + L-Glutamate (R02199, EC 2.6.1.42). Catalysed by branched-chain amino acid aminotransferase: BI317_05435.

Leucine biosynthesis, 2-oxoisovalerate => 2-oxoisocaproate (module M00432, complete in this genome):
(1) 3-Methyl-2-oxobutanoic acid + Acetyl-CoA => alpha-Isopropylmalate. alpha-Isopropylmalate + CoA <=> Acetyl-CoA + 3-Methyl-2-oxobutanoic acid + H2O (R01213, EC 2.3.3.13). Catalysed by 2-isopropylmalate synthase: BI317_19390.
(2) alpha-Isopropylmalate <=> (2R,3S)-3-Isopropylmalate. alpha-Isopropylmalate <=> 2-Isopropylmaleate + H2O (R03968, EC 4.2.1.33). Catalysed by 3-isopropylmalate/(R)-2-methylmalate dehydratase large subunit: BI317_19410; 3-isopropylmalate/(R)-2-methylmalate dehydratase small subunit: BI317_19405. Then: (2R,3S)-3-Isopropylmalate <=> 2-Isopropylmaleate + H2O (R04001, EC 4.2.1.33). Catalysed by 3-isopropylmalate/(R)-2-methylmalate dehydratase large subunit: BI317_19410; 3-isopropylmalate/(R)-2-methylmalate dehydratase small subunit: BI317_19405.
(3) (2R,3S)-3-Isopropylmalate => 4-Methyl-2-oxopentanoate. (2R,3S)-3-Isopropylmalate + NAD+ <=> (2S)-2-Isopropyl-3-oxosuccinate + NADH + H+ (R04426, EC 1.1.1.85). Catalysed by 3-isopropylmalate dehydrogenase: BI317_19395. Then: 4-Methyl-2-oxopentanoate + CO2 <=> (2S)-2-Isopropyl-3-oxosuccinate (R01652). Non-enzymatic.

Isoleucine biosynthesis, pyruvate => 2-oxobutanoate (module M00535, partly present):
(1) Pyruvate => (R)-2-Methylmalate. Reaction R07399. No gene is listed for this step.
(2) (R)-2-Methylmalate => 2-Methylmaleate. (R)-2-Methylmalate <=> 2-Methylmaleate + H2O (R03896, EC 4.2.1.35). Catalysed by 3-isopropylmalate/(R)-2-methylmalate dehydratase large subunit: BI317_19410; 3-isopropylmalate/(R)-2-methylmalate dehydratase small subunit: BI317_19405.
(3) 2-Methylmaleate => D-erythro-3-Methylmalate. 2-Methylmaleate + H2O <=> D-erythro-3-Methylmalate (R03898, EC 4.2.1.35). Catalysed by 3-isopropylmalate/(R)-2-methylmalate dehydratase large subunit: BI317_19410; 3-isopropylmalate/(R)-2-methylmalate dehydratase small subunit: BI317_19405.
(4) D-erythro-3-Methylmalate => 2-Oxobutanoate. 2-Oxobutanoate + CO2 + NADH + H+ <=> D-erythro-3-Methylmalate + NAD+ (R00994, EC 1.1.1.85). Catalysed by 3-isopropylmalate dehydrogenase: BI317_19395.

Further reactions:
L-Threonine => 2-Oxobutanoate. L-Threonine <=> 2-Oxobutanoate + Ammonia (R00996, EC 4.3.1.19). Catalysed by threonine dehydratase: BI317_19385.
3-Methyl-2-oxobutanoic acid <=> L-Valine. L-Valine + Pyruvate <=> 3-Methyl-2-oxobutanoic acid + L-Alanine (R01215, EC 2.6.1.66). Catalysed by alanine-synthesizing transaminase: BI317_19620.
3-Methyl-2-oxobutanoic acid => L-Valine. L-Valine + H2O + NAD+ <=> 3-Methyl-2-oxobutanoic acid + Ammonia + NADH + H+ (R01434, EC 1.4.1.9). Catalysed by leucine dehydrogenase: BI317_07905.
(S)-3-Methyl-2-oxopentanoic acid => L-Isoleucine. L-Isoleucine + NAD+ + H2O <=> (S)-3-Methyl-2-oxopentanoic acid + Ammonia + NADH + H+ (R02196, EC 1.4.1.9). Catalysed by leucine dehydrogenase: BI317_07905.
L-Leucine <=> 4-Methyl-2-oxopentanoate. L-Leucine + H2O + NAD+ <=> 4-Methyl-2-oxopentanoate + Ammonia + NADH + H+ (R01088, EC 1.4.1.9). Catalysed by leucine dehydrogenase: BI317_07905.
L-Leucine <=> 4-Methyl-2-oxopentanoate. L-Leucine + 2-Oxoglutarate <=> 4-Methyl-2-oxopentanoate + L-Glutamate (R01090, EC 2.6.1.42). Catalysed by branched-chain amino acid aminotransferase: BI317_05435.

Modules complete in this genome:
Valine/isoleucine biosynthesis, pyruvate => valine / 2-oxobutanoate => isoleucine (M00019)
Isoleucine biosynthesis, threonine => 2-oxobutanoate => isoleucine (M00570)
Leucine biosynthesis, 2-oxoisovalerate => 2-oxoisocaproate (M00432)
